Organism: Cohaesibacter marisflavi. Proteins placed by automatic annotation (unreviewed entries).

Sub-pathway: succinyl-CoA from propanoyl-CoA
Step 1 of 3: propionyl-CoA carboxylase (EC 6.4.1.3). Genes: SAMN04488056_104378 (A0A1I5G6U6)
  propanoyl-CoA + hydrogencarbonate + ATP = (S)-methylmalonyl-CoA + ADP + phosphate + H(+) [RHEA:23720]

Pathway: propanoyl-CoA degradation (metabolic intermediate metabolism) in Cohaesibacter marisflavi.
